A KEGG organism pathway
Organism: Marinobacter adhaerens (Prokaryotes > Bacteria > other Gammaproteobacteria > Marinobacter)
Genes are placed on KEGG's reference pathway by orthology. The organism may not use every step.

## Genes
* mfd (HP15_2257): transcription-repair-coupling factor [K03723; EC 5.6.2.4]
* HP15_406: excinuclease ABC, ATPase subunit (A) [K03701]
* HP15_1372: excinuclease ABC subunit B [K03702]
* HP15_1568: excinuclease ABC subunit C [K03703]
* HP15_3403: UvrD/REP helicase [K03657; EC 5.6.2.4]
* HP15_3414: UvrD/REP helicase [K03657; EC 5.6.2.4]
* HP15_293: DNA polymerase I [K02335; EC 2.7.7.7]
* HP15_1535: NAD-dependent DNA ligase [K01972; EC 6.5.1.2]
* HP15_3721: Rad3-related DNA helicase [K10844; EC 5.6.2.3]

The pathway described above: Nucleotide excision repair - Marinobacter adhaerens
KEGG pathway mad03420
Class: Genetic Information Processing > Replication and repair
